Pectin degradation in Flavobacterium chilense

Class: Glycan metabolism. Proteins placed by automatic annotation (unreviewed entries).

Sub-pathway: 2-dehydro-3-deoxy-D-gluconate from pectin
Step 1 of 5: pectinesterase (EC 3.1.1.11). Genes: SAMN05444484_103112 (A0A1M7EWN7), SAMN05444484_103254 (A0A1M7F6Y7)
  [(1->4)-alpha-D-galacturonosyl methyl ester](n) + n H2O = [(1->4)-alpha-D-galacturonosyl](n) + n methanol + n H(+) [RHEA:22380]
Step 4 of 5: 5-dehydro-4-deoxy-D-glucuronate isomerase (EC 5.3.1.17). Genes: kduI (SAMN05444484_103270, A0A1M7F9A7)
  5-dehydro-4-deoxy-D-glucuronate = 3-deoxy-D-glycero-2,5-hexodiulosonate [RHEA:23896]
